ADP-L-glycero-beta-D-manno-heptose biosynthesis in Marinobacter persicus

Class: Nucleotide-sugar biosynthesis. Proteins placed by automatic annotation (unreviewed entries).

Sub-pathway: ADP-L-glycero-beta-D-manno-heptose from D-glycero-beta-D-manno-heptose 7-phosphate
Step 1 of 4: D-glycero-beta-D-manno-heptose-7-phosphate kinase (EC 2.7.1.167); D-glycero-beta-D-manno-heptose 1-phosphate adenylyltransferase (EC 2.7.7.70). Genes: hldE (SAMN05216429_11187, A0A1I3X898)
  D-glycero-beta-D-manno-heptose 7-phosphate + ATP = D-glycero-beta-D-manno-heptose 1,7-bisphosphate + ADP + H(+) [RHEA:27473]
  D-glycero-beta-D-manno-heptose 1-phosphate + ATP + H(+) = ADP-D-glycero-beta-D-manno-heptose + diphosphate [RHEA:27465]
Step 4 of 4: ADP-glyceromanno-heptose 6-epimerase (EC 5.1.3.20). Genes: hldD (SAMN05216429_11185, A0A1I3X830)
  ADP-D-glycero-beta-D-manno-heptose = ADP-L-glycero-beta-D-manno-heptose [RHEA:17577]
